A KEGG organism pathway
Organism: Rhodococcus sp. 008 (Prokaryotes > Bacteria > Actinomycetota > Rhodococcus)
The steps and any description are KEGG's general ones. This genome's genes are matched to them by orthology.

## Interactions and regulation (reference wiring, genes placed by orthology)
Key: -> activation, -| inhibition, => induced expression, =| repressed expression, --- binding, -+- dissociation, ..> indirect effect, -/- lost interaction, ... state change.
AOT96_11835 [lpxA] -> KDO2-lipid A

## Genes
AOT96_10355: N-acetylmuramoyl-L-alanine amidase [K01448; EC 3.5.1.28]
AOT96_12660: N-acetylmuramoyl-L-alanine amidase [K01448; EC 3.5.1.28]
AOT96_00960: serine protease [K04771; EC 3.4.21.107]
AOT96_10490: peptidylprolyl isomerase [K03767; EC 5.2.1.8]
AOT96_11835: acyl-ACP--UDP-N-acetylglucosamine O-acyltransferase [K00677; EC 2.3.1.129]
AOT96_25690: hypothetical protein [K14205; EC 2.3.2.3]
AOT96_26310: hypothetical protein [K14205; EC 2.3.2.3]

Name of this pathway: Cationic antimicrobial peptide (CAMP) resistance - Rhodococcus sp. 008
KEGG pathway rhod01503
Class: Human Diseases > Drug resistance: antimicrobial

Cationic antimicrobial peptides (CAMPs) play an important role in host defense against microbial infection and are key components of the innate immune response. These are found among all classes of life ranging from prokaryotes to humans. In addition to the natural peptides, thousands of synthetic variants have been produced. CAMPs weaken the integrity of the bacterial inner and outer membranes and subsequently kill bacterial cells. On the other hand, bacteria have developed a number of mechanisms against CAMPs. These resistance mechanisms include decreased affinity to CAMPs by substitution of anionic cell surface constituents with cationic molecules; biosynthesis and crosslinking of cell envelope components; external trapping mechanisms that bind or neutralize the CAMPs by direct secretion of proteins, or the release of CAMPs binding molecules from the host cell surface; membrane efflux pumps; and production of peptidases.
